A KEGG organism pathway
Organism: Pseudotamlana carrageenivorans (Prokaryotes > Bacteria > Bacteroidota > Pseudotamlana)
Projected from a reference pathway through KEGG orthologs, so not all of it need apply to this organism.

Genes:
* C1A40_01380: long-chain fatty acid--CoA ligase [K01897; EC 6.2.1.3]
* C1A40_08585: mevalonate kinase [K00869; EC 2.7.1.36]
* C1A40_17905: NADP-dependent isocitrate dehydrogenase [K00031; EC 1.1.1.42]
* C1A40_00620: hydroxymethylglutaryl-CoA lyase [K01640; EC 4.1.3.4]
* C1A40_07575: superoxide dismutase [K04564; EC 1.15.1.1]

Name of this pathway: Peroxisome - Pseudotamlana carrageenivorans
KEGG pathway taj04146
Class: Cellular Processes > Transport and catabolism

Peroxisomes are essential organelles that play a key role in redox signalling and lipid homeostasis. They contribute to many crucial metabolic processes such as fatty acid oxidation, biosynthesis of ether lipids and free radical detoxification. The biogenesis of peroxisomes starts with the early peroxins PEX3, PEX16 and PEX19 and proceeds via several steps. The import of membrane proteins into peroxisomes needs PEX19 for recognition, targeting and insertion via docking at PEX3. Matrix proteins in the cytosol are recognized by peroxisomal targeting signals (PTS) and transported to the docking complex at the peroxisomal membrane. Peroxisomes' deficiencies lead to severe and often fatal inherited peroxisomal disorders (PD). PDs are usually classified in two groups. The first group is disorders of peroxisome biogenesis which include Zellweger syndrome, and the second group is single peroxisomal enzyme deficiencies.
